Organism: Chaetorhynchus papuensis. Proteins placed by automatic annotation (unreviewed entries).

Sub-pathway: D-glucuronate from myo-inositol
Step 1 of 1: inositol oxygenase (EC 1.13.99.1). Genes: Miox (CHAPAP_R08925, A0A7K8JEG5)
  myo-inositol + O2 = D-glucuronate + H2O + H(+) [RHEA:23696]

Pathway: myo-inositol degradation into D-glucuronate (polyol metabolism) in Chaetorhynchus papuensis.
